Organism: Albidovulum aquaemixtae. Proteins placed by automatic annotation (unreviewed entries).

Member: apolipoprotein N-acyltransferase (EC 2.3.1.269). Genes: lnt (DEA8626_03249, A0A2R8BLE3)
  N-terminal S-1,2-diacyl-sn-glyceryl-L-cysteinyl-[lipoprotein] + a glycerophospholipid = N-acyl-S-1,2-diacyl-sn-glyceryl-L-cysteinyl-[lipoprotein] + a 2-acyl-sn-glycero-3-phospholipid + H(+) [RHEA:48228]

Pathway: lipoprotein biosynthesis (N-acyl transfer) (protein modification) in Albidovulum aquaemixtae.
